Organism: Quercus lobata
Source: MapMan bin assignment (PLAZA 5.0)

Large subunit (1):
- QL06p021218

Small subunit (1):
LOC115969809

MapMan bin: Clade-specific metabolism > Brassicaceae > glucosinolate biosynthesis > methylthioalkylmalate isomerase heterodimer
Identifier: 30.1.1.3
Parent bin: Clade-specific metabolism > Brassicaceae > glucosinolate biosynthesis
Child terms with annotated genes: Clade-specific metabolism > Brassicaceae > glucosinolate biosynthesis > methylthioalkylmalate isomerase heterodimer > large subunit (1); Clade-specific metabolism > Brassicaceae > glucosinolate biosynthesis > methylthioalkylmalate isomerase heterodimer > small subunit (1)
